Organism: Candidatus Purcelliella pentastirinorum. Proteins placed by automatic annotation (unreviewed entries).

Sub-pathway: UDP from UMP (UMPK route)
Step 1 of 1: UMP kinase (EC 2.7.4.22). Genes: pyrH (C9I82_121, A0A346DZE0)
  UMP + ATP = UDP + ADP [RHEA:24400]

Sub-pathway: CTP from UDP
Step 2 of 2: CTP synthase (glutamine hydrolyzing) (EC 6.3.4.2). Genes: pyrG (C9I82_082, A0A346DZA5)
  UTP + L-glutamine + ATP + H2O = CTP + L-glutamate + ADP + phosphate + 2 H(+) [RHEA:26426]
  UTP + NH4(+) + ATP = CTP + ADP + phosphate + 2 H(+) [RHEA:16597]
  L-glutamine + H2O = L-glutamate + NH4(+) [RHEA:15889]

Pathway: CTP biosynthesis via de novo pathway (pyrimidine metabolism) in Candidatus Purcelliella pentastirinorum.
